# Secondary metabolism > terpenoids > methylerythritol phosphate (MEP) pathway > 1-deoxy-d-xylulose 5-phosphate import > D-xylulose kinase

Organism: Physcomitrium patens
Source: MapMan bin assignment (PLAZA 5.0)

Genes assigned to this bin (3):
- LOC112290103 (xylulose kinase 2)
- Pp3c4_10480
- Pp3c4_10497

Identifier: 9.1.2.1.1
Parent bin: Secondary metabolism > terpenoids > methylerythritol phosphate (MEP) pathway > 1-deoxy-d-xylulose 5-phosphate import
